Organism: Marchantia polymorpha
Source: MapMan bin assignment (PLAZA 5.0)

Subgroup 1 (2):
Mapoly0099s0035, Mapoly0522s0001

Subgroup 2 (1):
Mapoly0019s0052

Light-responsive regulatory protein (4):
Mapoly0007s0046, Mapoly0006s0145, Mapoly0124s0027, Mapoly0043s0078

MapMan bin: Photosynthesis > photophosphorylation > photosystem II > photosynthetic acclimation > acclimation factor activities
Identifier: 1.1.1.5.5
Parent bin: Photosynthesis > photophosphorylation > photosystem II > photosynthetic acclimation
Child terms with annotated genes: Photosynthesis > photophosphorylation > photosystem II > photosynthetic acclimation > acclimation factor activities > acclimation factor (MPH2) (2); Photosynthesis > photophosphorylation > photosystem II > photosynthetic acclimation > acclimation factor activities > acclimation factor (APE) (1); Photosynthesis > photophosphorylation > photosystem II > photosynthetic acclimation > acclimation factor activities > light-responsive regulatory protein (SEP) (4)
